MapMan bin: Solute transport > carrier-mediated transport > MFS superfamily > SP family > hexose transporter (VGT)
Species: Lonicera japonica
Database: MapMan bin assignment (PLAZA 5.0)
Identifier: 24.2.2.1.2
Parent bin: Solute transport > carrier-mediated transport > MFS superfamily > SP family

Genes assigned to this bin (3):
- Lj1A147T84
- Lj2A1069T59
- Lj3A887T79
